Oxidative phosphorylation in Solea senegalensis

Class: Energy metabolism. Proteins placed by automatic annotation (unreviewed entries).

Member: cytochrome-c oxidase (EC 7.1.1.9). Genes: COI (B6CUG6)
  4 Fe(II)-[cytochrome c] + O2 + 8 H(+)(in) = 4 Fe(III)-[cytochrome c] + 2 H2O + 4 H(+)(out) [RHEA:11436]
